Organism: Cannabis sativa Purple Kush
Source: Csativa_pkCyc enzyme list, placed on PMN pathways by enzyme name (computationally predicted pathway/genome database)

Reactions in order:
1. a 5,10-methylenetetrahydrofolate + 3-methyl-2-oxobutanoate + H2O => 2-dehydropantoate + a tetrahydrofolate (EC 2.1.2.11)
   enzyme: 3-methyl-2-oxobutanoate hydroxymethyltransferase, encoded by PK18406.1, PK24265.1
2. 2-dehydropantoate + NADPH + H+ => (R)-pantoate + NADP+ (EC 1.1.1.169)
   no enzyme is linked to this step in the database
3. β-alanine + (R)-pantoate + ATP => H+ + (R)-pantothenate + diphosphate + AMP (EC 6.3.2.1)
   enzyme: pantothenate synthetase, encoded by PK24253.1, PK18480.1
4. (R)-pantothenate + ATP => H+ + (R)-4'-phosphopantothenate + ADP (EC 2.7.1.33)
   enzyme: pantothenate kinase, encoded by PK05855.1, PK20479.1

Genes (6): PK18406.1, PK24265.1, PK24253.1, PK18480.1, PK05855.1, PK20479.1

This is the pathway phosphopantothenate biosynthesis I

Identifier: PANTO-PWY
Synonyms: vitamin B5 biosynthesis
Pathway class: Phosphopantothenate Biosynthesis
Linked pathways: β-alanine -> β Alanine Biosynthesis; (R)-4'-phosphopantothenate -> coenzyme A biosynthesis I (prokaryotic); L-valine -> L-valine biosynthesis; (R)-4'-phosphopantothenate -> coenzyme A biosynthesis I (prokaryotic); 3-methyl-2-oxobutanoate -> L-valine biosynthesis
Evidence in the reference record: experimental

Summary (from the reference record of this pathway):
Pantothenate (vitamin B5) is the universal precursor for the synthesis of the 4'-phosphopantetheine moiety of coenzyme A and acyl carrier protein. Only plants and microorganisms can synthesize pantothenate de novo. In contrast to the bacterial biosynthesis of pantothenate (phosphopantothenate biosynthesis I), plant pathways for pantothenate formation are incomplete. Feeding studies in Pisum sativum leaf discs support the existence of a similar biosynthesis pathway of pantothenate via pantoate: when fed with [14C]valine, the radiolabel was incorporated into α-oxoisovalerate, oxopantoate and pantoate. A number of enzymes involved in pantothenate biosynthesis have recently been studied in Arabidopsis through complementation experiments using E.coli pantothenate biosynthetic mutants [PMID 14675432]. The origin of plant β-alanine is uncertain but appears to be different from that of bacteria which synthesize it from L-aspartate. Instead plants seem to produce β-alanine from a variety of other sources, like polyamines, uracil and propionate (see β-alanine biosynthesis II).
